Organism: Dianthus caryophyllus
Source: CarnationCyc enzyme list, placed on PMN pathways by enzyme name (computationally predicted pathway/genome database)

Reaction steps:
1. NAD(P)H + 2-oxoglutarate + ammonium + H+ <=> NAD(P)+ + H2O + L-glutamate (EC 1.4.1.3)
   enzyme: glutamate dehydrogenase, encoded by DCA25602

Genes (1): DCA25602

Pathway name: L-glutamate biosynthesis II

Identifier: GLUTAMATE-SYN2-PWY
Pathway class: L-glutamate Biosynthesis
Evidence in the reference record: computational

Summary (from the reference record of this pathway):
Summary from MetaCyc: Glutamate is biosynthesized in the mitochondrion from the tricarboxylic acid (TCA) cycle intermediate α-ketoglutarate. As shown in this pathway, glutamate dehydrogenase NAD(P)+ produces glutamate by reductive amination of α-ketoglutarate with ammonia. Glutamate is a precursor of proline, ornithine, arginine and glutamine. Other reactions of glutamate biosynthesis are also found. In bacteria, glutamate dehydrogenase and glutamate synthase are both involved in ammonia assimilation. Glutamate synthase (NADPH) (see pathway glutamate biosynthesis I) is widespread in bacteria and is utilized at low concentrations of ammonia. Glutamate dehydrogenase (NADP+) (see pathway glutamate biosynthesis III) does not appear to operate when ammonia is scarce. In fungi and plants, glutamate synthase (NADH) is also involved in ammonia assimilation (see pathway glutamate biosynthesis IV). Plants and cyanobacteria [PMID 10898944] can use a ferredoxin-dependent glutamate synthase (see pathway glutamate biosynthesis V).
